Adenosylcobalamin biosynthesis in Mycobacterium cookii

Class: Cofactor biosynthesis. Proteins placed by automatic annotation (unreviewed entries).

Sub-pathway: adenosylcobalamin from cob(II)yrinate a,c-diamide
Step 2 of 7: corrinoid adenosyltransferase (EC 2.5.1.17). Genes: MCOO_17270 (A0A7I7KWI4)
  2 cob(II)alamin + reduced [electron-transfer flavoprotein] + 2 ATP = 2 adenosylcob(III)alamin + 2 triphosphate + oxidized [electron-transfer flavoprotein] + 3 H(+) [RHEA:28671]
  2 cob(II)yrinate a,c diamide + reduced [electron-transfer flavoprotein] + 2 ATP = 2 adenosylcob(III)yrinate a,c-diamide + 2 triphosphate + oxidized [electron-transfer flavoprotein] + 3 H(+) [RHEA:11528]
Step 5 of 7: adenosylcobinamide-phosphate guanylyltransferase (EC 2.7.7.62); adenosylcobinamide kinase (EC 2.7.1.156). Genes: cobU (MCOO_12140, A0A7I7KU04)
  adenosylcob(III)inamide phosphate + GTP + H(+) = adenosylcob(III)inamide-GDP + diphosphate [RHEA:22712]
  adenosylcob(III)inamide + ATP = adenosylcob(III)inamide phosphate + ADP + H(+) [RHEA:15769]
  adenosylcob(III)inamide + GTP = adenosylcob(III)inamide phosphate + GDP + H(+) [RHEA:15765]
Step 7 of 7: adenosylcobinamide-GDP ribazoletransferase (EC 2.7.8.26). Genes: cobS (MCOO_12160, A0A7I7KUE3)
  alpha-ribazole + adenosylcob(III)inamide-GDP = adenosylcob(III)alamin + GMP + H(+) [RHEA:16049]
  alpha-ribazole 5'-phosphate + adenosylcob(III)inamide-GDP = adenosylcob(III)alamin 5'-phosphate + GMP + H(+) [RHEA:23560]

Not placed at a step:
Other members. Genes: cobQ (MCOO_00750, A0A7I7KPD9), cobD (MCOO_12640, A0A7I7KU57)
